L-arginine biosynthesis I (via L-ornithine) in Chrysoparadoxa australica
Subsystem of phaeogem Chrysoparadoxa australica, a genome-scale metabolic model of Chrysoparadoxa australica. It holds 4 reactions and 17 genes.

- 2 ATP + L-glutamine + hydrogencarbonate + H2O => L-glutamate + carbamoyl phosphate + 2 ADP + phosphate + 2 H+ in the cytosol. Carbon-dioxide:L-glutamine amido-ligase (ADP-forming,, encoded by (C_australica_Contig_358_17_3 and C_australica_Contig_1541_1_7) or (C_australica_Contig_918_1_6) or (C_australica_Contig_592_3_39) or (C_australica_Contig_3092_1_1) or (C_australica_Contig_358_17_3) or (C_australica_Contig_16329_1_1 and C_australica_Contig_3092_1_1) or (C_australica_Contig_918_1_6 and C_australica_Contig_16329_1_1 and C_australica_Contig_3092_1_1) or (C_australica_Contig_17551_1_1 and C_australica_Contig_4585_1_1).
- L-ornithine + carbamoyl phosphate <=> H+ + L-citrulline + phosphate in the cytosol. Carbamoyl-phosphate:L-ornithine carbamoyltransferase, encoded by (C_australica_Contig_3834_2_1 and C_australica_Contig_757_2_1) or (C_australica_Contig_22_22_1) or (C_australica_Contig_3834_2_1) or (C_australica_Contig_757_2_1).
- L-aspartate + L-citrulline + ATP => H+ + L-arginino-succinate + diphosphate + AMP in the cytosol. L-Citrulline:L-aspartate ligase (AMP-forming), encoded by (C_australica_Contig_10604_1_1 and C_australica_Contig_10979_1_1 and C_australica_Contig_833_4_1) or (C_australica_Contig_10604_1_1 and C_australica_Contig_10979_1_1) or (C_australica_Contig_833_4_1).
- L-arginino-succinate <=> L-arginine + fumarate in the cytosol. N-(L-Argininosuccinate) arginie-lyase, encoded by (C_australica_Contig_6773_1_1 and C_australica_Contig_502_3_1 and C_australica_Contig_18033_1_1) or (C_australica_Contig_502_3_1) or (C_australica_Contig_18033_1_1) or (C_australica_Contig_6773_1_1) or (C_australica_Contig_6773_1_1 and C_australica_Contig_18033_1_1).

Genes: C_australica_Contig_6773_1_1, C_australica_Contig_502_3_1, C_australica_Contig_18033_1_1, C_australica_Contig_10604_1_1, C_australica_Contig_10979_1_1, C_australica_Contig_833_4_1, C_australica_Contig_358_17_3, C_australica_Contig_1541_1_7, C_australica_Contig_918_1_6, C_australica_Contig_592_3_39, C_australica_Contig_3092_1_1, C_australica_Contig_16329_1_1, C_australica_Contig_17551_1_1, C_australica_Contig_4585_1_1, C_australica_Contig_3834_2_1, C_australica_Contig_757_2_1, C_australica_Contig_22_22_1